A KEGG organism pathway
Organism: Methylophaga nitratireducenticrescens (Prokaryotes > Bacteria > other Gammaproteobacteria > Methylophaga)
Derived from the reference map by orthology, which does not show that the pathway is active here.

[Reaction sequence 1]
1) Acetyl-[acyl-carrier protein] + Malonyl-[acyl-carrier protein] => Acetoacetyl-[acp]. Acetyl-[acyl-carrier protein] + Malonyl-[acyl-carrier protein] <=> Acetoacetyl-[acp] + CO2 + Acyl-carrier protein (R04355, EC 2.3.1.179, 2.3.1.41). Catalysed by 3-oxoacyl-[acyl-carrier-protein] synthase I: Q7A_1151; 3-oxoacyl-[acyl-carrier-protein] synthase II: fabF (Q7A_2012).
2) Acetoacetyl-[acp] <=> (3R)-3-Hydroxybutanoyl-[acyl-carrier protein]. (3R)-3-Hydroxybutanoyl-[acyl-carrier protein] + NADP+ <=> Acetoacetyl-[acp] + NADPH + H+ (R04533, EC 1.1.1.100). Catalysed by 3-oxoacyl-[acyl-carrier protein] reductase: fabG (Q7A_2014).
3) (3R)-3-Hydroxybutanoyl-[acyl-carrier protein] <=> But-2-enoyl-[acyl-carrier protein]. (3R)-3-Hydroxybutanoyl-[acyl-carrier protein] <=> But-2-enoyl-[acyl-carrier protein] + H2O (R04428, EC 4.2.1.59). Catalysed by 3-hydroxyacyl-[acyl-carrier protein] dehydratase / trans-2-decenoyl-[acyl-carrier protein] isomerase: fabA (Q7A_1150); 3-hydroxyacyl-[acyl-carrier-protein] dehydratase: fabZ (Q7A_1139).
4) But-2-enoyl-[acyl-carrier protein] <=> Butyryl-[acp]. Butyryl-[acp] + NAD+ <=> But-2-enoyl-[acyl-carrier protein] + NADH + H+ (R04429, EC 1.3.1.9). Catalysed by enoyl-[acyl-carrier protein] reductase I: Q7A_2205. Alternatively: Butyryl-[acp] + NADP+ <=> But-2-enoyl-[acyl-carrier protein] + NADPH + H+ (R04430, EC 1.3.1.10). Catalysed by enoyl-[acyl-carrier protein] reductase I: Q7A_2205.
5) Butyryl-[acp] + Malonyl-[acyl-carrier protein] => 3-Oxohexanoyl-[acp]. Butyryl-[acp] + Malonyl-[acyl-carrier protein] <=> 3-Oxohexanoyl-[acp] + CO2 + Acyl-carrier protein (R04952, EC 2.3.1.179, 2.3.1.41). Catalysed by 3-oxoacyl-[acyl-carrier-protein] synthase I: Q7A_1151; 3-oxoacyl-[acyl-carrier-protein] synthase II: fabF.
6) 3-Oxohexanoyl-[acp] <=> (3R)-3-Hydroxyhexanoyl-[acyl-carrier protein]. (3R)-3-Hydroxyhexanoyl-[acyl-carrier protein] + NADP+ <=> 3-Oxohexanoyl-[acp] + NADPH + H+ (R04953, EC 1.1.1.100). Catalysed by 3-oxoacyl-[acyl-carrier protein] reductase: fabG.
7) (3R)-3-Hydroxyhexanoyl-[acyl-carrier protein] <=> trans-Hex-2-enoyl-[acp]. (3R)-3-Hydroxyhexanoyl-[acyl-carrier protein] <=> trans-Hex-2-enoyl-[acp] + H2O (R04954, EC 4.2.1.59). Catalysed by 3-hydroxyacyl-[acyl-carrier protein] dehydratase / trans-2-decenoyl-[acyl-carrier protein] isomerase: fabA; 3-hydroxyacyl-[acyl-carrier-protein] dehydratase: fabZ.
8) trans-Hex-2-enoyl-[acp] <=> Hexanoyl-[acp]. Hexanoyl-[acp] + NAD+ <=> trans-Hex-2-enoyl-[acp] + NADH + H+ (R04955, EC 1.3.1.9). Catalysed by enoyl-[acyl-carrier protein] reductase I: Q7A_2205. Alternatively: Hexanoyl-[acp] + NADP+ <=> trans-Hex-2-enoyl-[acp] + NADPH + H+ (R04956, EC 1.3.1.10). Catalysed by enoyl-[acyl-carrier protein] reductase I: Q7A_2205.
9) Hexanoyl-[acp] + Malonyl-[acyl-carrier protein] => 3-Oxooctanoyl-[acp]. Hexanoyl-[acp] + Malonyl-[acyl-carrier protein] <=> 3-Oxooctanoyl-[acp] + CO2 + Acyl-carrier protein (R04957, EC 2.3.1.179, 2.3.1.41). Catalysed by 3-oxoacyl-[acyl-carrier-protein] synthase I: Q7A_1151; 3-oxoacyl-[acyl-carrier-protein] synthase II: fabF.
10) 3-Oxooctanoyl-[acp] <=> (3R)-3-Hydroxyoctanoyl-[acyl-carrier protein]. (3R)-3-Hydroxyoctanoyl-[acyl-carrier protein] + NADP+ <=> 3-Oxooctanoyl-[acp] + NADPH + H+ (R04536, EC 1.1.1.100). Catalysed by 3-oxoacyl-[acyl-carrier protein] reductase: fabG.
11) (3R)-3-Hydroxyoctanoyl-[acyl-carrier protein] <=> trans-Oct-2-enoyl-[acp]. (3R)-3-Hydroxyoctanoyl-[acyl-carrier protein] <=> trans-Oct-2-enoyl-[acp] + H2O (R04537, EC 4.2.1.59). Catalysed by 3-hydroxyacyl-[acyl-carrier protein] dehydratase / trans-2-decenoyl-[acyl-carrier protein] isomerase: fabA; 3-hydroxyacyl-[acyl-carrier-protein] dehydratase: fabZ.
12) trans-Oct-2-enoyl-[acp] <=> Octanoyl-[acp]. Octanoyl-[acp] + NAD+ <=> trans-Oct-2-enoyl-[acp] + NADH + H+ (R04958, EC 1.3.1.9). Catalysed by enoyl-[acyl-carrier protein] reductase I: Q7A_2205. Alternatively: Octanoyl-[acp] + NADP+ <=> trans-Oct-2-enoyl-[acp] + NADPH + H+ (R04959, EC 1.3.1.10). Catalysed by enoyl-[acyl-carrier protein] reductase I: Q7A_2205.
13) Octanoyl-[acp] + Malonyl-[acyl-carrier protein] => 3-Oxodecanoyl-[acp]. Octanoyl-[acp] + Malonyl-[acyl-carrier protein] <=> 3-Oxodecanoyl-[acp] + CO2 + Acyl-carrier protein (R04960, EC 2.3.1.179, 2.3.1.41). Catalysed by 3-oxoacyl-[acyl-carrier-protein] synthase I: Q7A_1151; 3-oxoacyl-[acyl-carrier-protein] synthase II: fabF.
14) 3-Oxodecanoyl-[acp] <=> (3R)-3-Hydroxydecanoyl-[acyl-carrier protein]. (3R)-3-Hydroxydecanoyl-[acyl-carrier protein] + NADP+ <=> 3-Oxodecanoyl-[acp] + NADPH (R04534, EC 1.1.1.100). Catalysed by 3-oxoacyl-[acyl-carrier protein] reductase: fabG.
15) (3R)-3-Hydroxydecanoyl-[acyl-carrier protein] <=> trans-Dec-2-enoyl-[acp]. (3R)-3-Hydroxydecanoyl-[acyl-carrier protein] <=> trans-Dec-2-enoyl-[acp] + H2O (R04535, EC 4.2.1.59). Catalysed by 3-hydroxyacyl-[acyl-carrier protein] dehydratase / trans-2-decenoyl-[acyl-carrier protein] isomerase: fabA; 3-hydroxyacyl-[acyl-carrier-protein] dehydratase: fabZ.
16) trans-Dec-2-enoyl-[acp] <=> Decanoyl-[acp]. Decanoyl-[acp] + NAD+ <=> trans-Dec-2-enoyl-[acp] + NADH + H+ (R04961, EC 1.3.1.9). Catalysed by enoyl-[acyl-carrier protein] reductase I: Q7A_2205. Alternatively: Decanoyl-[acp] + NADP+ <=> trans-Dec-2-enoyl-[acp] + NADPH + H+ (R04962, EC 1.3.1.10). Catalysed by enoyl-[acyl-carrier protein] reductase I: Q7A_2205.
17) Decanoyl-[acp] + Malonyl-[acyl-carrier protein] => 3-Oxododecanoyl-[acp]. Decanoyl-[acp] + Malonyl-[acyl-carrier protein] <=> 3-Oxododecanoyl-[acp] + CO2 + Acyl-carrier protein (R04963, EC 2.3.1.179, 2.3.1.41). Catalysed by 3-oxoacyl-[acyl-carrier-protein] synthase I: Q7A_1151; 3-oxoacyl-[acyl-carrier-protein] synthase II: fabF.
18) 3-Oxododecanoyl-[acp] <=> (3R)-3-Hydroxydodecanoyl-[acyl-carrier protein]. (3R)-3-Hydroxydodecanoyl-[acyl-carrier protein] + NADP+ <=> 3-Oxododecanoyl-[acp] + NADPH + H+ (R04964, EC 1.1.1.100). Catalysed by 3-oxoacyl-[acyl-carrier protein] reductase: fabG.
19) (3R)-3-Hydroxydodecanoyl-[acyl-carrier protein] <=> trans-Dodec-2-enoyl-[acp]. (3R)-3-Hydroxydodecanoyl-[acyl-carrier protein] <=> trans-Dodec-2-enoyl-[acp] + H2O (R04965, EC 4.2.1.59). Catalysed by 3-hydroxyacyl-[acyl-carrier protein] dehydratase / trans-2-decenoyl-[acyl-carrier protein] isomerase: fabA; 3-hydroxyacyl-[acyl-carrier-protein] dehydratase: fabZ.
20) trans-Dodec-2-enoyl-[acp] <=> Dodecanoyl-[acyl-carrier protein]. Dodecanoyl-[acyl-carrier protein] + NAD+ <=> trans-Dodec-2-enoyl-[acp] + NADH + H+ (R04724, EC 1.3.1.9). Catalysed by enoyl-[acyl-carrier protein] reductase I: Q7A_2205. Alternatively: Dodecanoyl-[acyl-carrier protein] + NADP+ <=> trans-Dodec-2-enoyl-[acp] + NADPH + H+ (R04725, EC 1.3.1.10). Catalysed by enoyl-[acyl-carrier protein] reductase I: Q7A_2205.
21) Dodecanoyl-[acyl-carrier protein] + Malonyl-[acyl-carrier protein] => 3-Oxotetradecanoyl-[acp]. Dodecanoyl-[acyl-carrier protein] + Malonyl-[acyl-carrier protein] <=> 3-Oxotetradecanoyl-[acp] + CO2 + Acyl-carrier protein (R04726, EC 2.3.1.179, 2.3.1.41). Catalysed by 3-oxoacyl-[acyl-carrier-protein] synthase I: Q7A_1151; 3-oxoacyl-[acyl-carrier-protein] synthase II: fabF.
22) 3-Oxotetradecanoyl-[acp] <=> (3R)-3-Hydroxytetradecanoyl-[acyl-carrier protein]. (3R)-3-Hydroxytetradecanoyl-[acyl-carrier protein] + NADP+ <=> 3-Oxotetradecanoyl-[acp] + NADPH + H+ (R04566, EC 1.1.1.100). Catalysed by 3-oxoacyl-[acyl-carrier protein] reductase: fabG.
23) (3R)-3-Hydroxytetradecanoyl-[acyl-carrier protein] <=> trans-Tetradec-2-enoyl-[acp]. (3R)-3-Hydroxytetradecanoyl-[acyl-carrier protein] <=> trans-Tetradec-2-enoyl-[acp] + H2O (R04568, EC 4.2.1.59). Catalysed by 3-hydroxyacyl-[acyl-carrier protein] dehydratase / trans-2-decenoyl-[acyl-carrier protein] isomerase: fabA; 3-hydroxyacyl-[acyl-carrier-protein] dehydratase: fabZ.
24) trans-Tetradec-2-enoyl-[acp] <=> Tetradecanoyl-[acp]. Tetradecanoyl-[acp] + NAD+ <=> trans-Tetradec-2-enoyl-[acp] + NADH + H+ (R04966, EC 1.3.1.9). Catalysed by enoyl-[acyl-carrier protein] reductase I: Q7A_2205. Alternatively: Tetradecanoyl-[acp] + NADP+ <=> trans-Tetradec-2-enoyl-[acp] + NADPH + H+ (R04967, EC 1.3.1.10). Catalysed by enoyl-[acyl-carrier protein] reductase I: Q7A_2205.
25) Tetradecanoyl-[acp] + Malonyl-[acyl-carrier protein] => 3-Oxohexadecanoyl-[acp]. Tetradecanoyl-[acp] + Malonyl-[acyl-carrier protein] <=> 3-Oxohexadecanoyl-[acp] + CO2 + Acyl-carrier protein (R04968, EC 2.3.1.179, 2.3.1.41). Catalysed by 3-oxoacyl-[acyl-carrier-protein] synthase I: Q7A_1151; 3-oxoacyl-[acyl-carrier-protein] synthase II: fabF.
26) 3-Oxohexadecanoyl-[acp] <=> (3R)-3-Hydroxypalmitoyl-[acyl-carrier protein]. (3R)-3-Hydroxypalmitoyl-[acyl-carrier protein] + NADP+ <=> 3-Oxohexadecanoyl-[acp] + NADPH + H+ (R04543, EC 1.1.1.100). Catalysed by 3-oxoacyl-[acyl-carrier protein] reductase: fabG.
27) (3R)-3-Hydroxypalmitoyl-[acyl-carrier protein] <=> trans-Hexadec-2-enoyl-[acp]. (3R)-3-Hydroxypalmitoyl-[acyl-carrier protein] <=> trans-Hexadec-2-enoyl-[acp] + H2O (R04544, EC 4.2.1.59). Catalysed by 3-hydroxyacyl-[acyl-carrier protein] dehydratase / trans-2-decenoyl-[acyl-carrier protein] isomerase: fabA; 3-hydroxyacyl-[acyl-carrier-protein] dehydratase: fabZ.
28) trans-Hexadec-2-enoyl-[acp] <=> Hexadecanoyl-[acp]. Hexadecanoyl-[acp] + NAD+ <=> trans-Hexadec-2-enoyl-[acp] + NADH + H+ (R04969, EC 1.3.1.9). Catalysed by enoyl-[acyl-carrier protein] reductase I: Q7A_2205. Alternatively: Hexadecanoyl-[acp] + NADP+ <=> trans-Hexadec-2-enoyl-[acp] + NADPH + H+ (R04970, EC 1.3.1.10). Catalysed by enoyl-[acyl-carrier protein] reductase I: Q7A_2205.

[Reaction sequence 2 (genes listed for only part of it)]
1) Acetyl-CoA <=> Malonyl-CoA. ATP + Acetyl-CoA + HCO3- <=> ADP + Orthophosphate + Malonyl-CoA (R00742, EC 6.4.1.2). Catalysed by acetyl-CoA carboxylase, biotin carboxylase subunit: accC (Q7A_128); acetyl-CoA carboxylase carboxyl transferase subunit alpha: Q7A_1518; acetyl-CoA carboxylase carboxyl transferase subunit beta: Q7A_2192; acetyl-CoA carboxylase biotin carboxyl carrier protein: accB (Q7A_127).
2) Malonyl-CoA => Malonyl-[acyl-carrier protein]. Malonyl-CoA + Acyl-carrier protein <=> CoA + Malonyl-[acyl-carrier protein] (R01626, EC 2.3.1.39). Catalysed by [acyl-carrier-protein] S-malonyltransferase: fabD (Q7A_2015).
3) From the substrate of step 1: Acetyl-CoA => Acetyl-[acyl-carrier protein]. Reaction R01624. No gene is listed for this step.
4) Acetyl-[acyl-carrier protein] + Malonyl-[acyl-carrier protein] => Acetoacetyl-[acp]. Reaction R04355 (Q7A_1151, fabF), as in step 1 of reaction sequence 1.
* Alternative to steps 3-4: Acetyl-CoA + Malonyl-[acyl-carrier protein] => Acetoacetyl-[acp]. Acetyl-CoA + Malonyl-[acyl-carrier protein] <=> Acetoacetyl-[acp] + CoA + CO2 (R10707, EC 2.3.1.180). Catalysed by 3-oxoacyl-[acyl-carrier-protein] synthase III: Q7A_2016.

[Further reactions]
* Hexadecanoic acid => Palmitoyl-CoA. ATP + Hexadecanoic acid + CoA <=> AMP + Palmitoyl-CoA + Diphosphate (R01280, EC 6.2.1.3). Catalysed by long-chain-fatty-acid---CoA ligase: Q7A_2190, Q7A_1984.
* Acyl-[acyl-carrier protein] + Malonyl-[acyl-carrier protein] => 3-Oxoacyl-[acyl-carrier protein]. Acyl-[acyl-carrier protein] + Malonyl-[acyl-carrier protein] <=> 3-Oxoacyl-[acyl-carrier protein] + CO2 + Acyl-carrier protein (R02768, EC 2.3.1.179, 2.3.1.41). Catalysed by 3-oxoacyl-[acyl-carrier-protein] synthase I: Q7A_1151; 3-oxoacyl-[acyl-carrier-protein] synthase II: fabF.
* 3-Oxoacyl-[acyl-carrier protein] <=> (3R)-3-Hydroxyacyl-[acyl-carrier protein]. (3R)-3-Hydroxyacyl-[acyl-carrier protein] + NADP+ <=> 3-Oxoacyl-[acyl-carrier protein] + NADPH + H+ (R02767, EC 1.1.1.100). Catalysed by 3-oxoacyl-[acyl-carrier protein] reductase: fabG.
* (3R)-3-Hydroxyacyl-[acyl-carrier protein] <=> trans-2,3-Dehydroacyl-[acyl-carrier protein]. (3R)-3-Hydroxyacyl-[acyl-carrier protein] <=> trans-2,3-Dehydroacyl-[acyl-carrier protein] + H2O (R10208, EC 4.2.1.59). Catalysed by 3-hydroxyacyl-[acyl-carrier protein] dehydratase / trans-2-decenoyl-[acyl-carrier protein] isomerase: fabA; 3-hydroxyacyl-[acyl-carrier-protein] dehydratase: fabZ.
* trans-2,3-Dehydroacyl-[acyl-carrier protein] <=> Acyl-[acyl-carrier protein]. Acyl-[acyl-carrier protein] + NAD+ <=> trans-2,3-Dehydroacyl-[acyl-carrier protein] + NADH + H+ (R01403, EC 1.3.1.9). Catalysed by enoyl-[acyl-carrier protein] reductase I: Q7A_2205.
* trans-2,3-Dehydroacyl-[acyl-carrier protein] <=> Acyl-[acyl-carrier protein]. Acyl-[acyl-carrier protein] + NADP+ <=> trans-2,3-Dehydroacyl-[acyl-carrier protein] + NADPH + H+ (R01404, EC 1.3.1.10). Catalysed by enoyl-[acyl-carrier protein] reductase I: Q7A_2205.
* Hexadecanoyl-[acp] + Malonyl-[acyl-carrier protein] => 3-Oxostearoyl-[acp]. Hexadecanoyl-[acp] + Malonyl-[acyl-carrier protein] <=> 3-Oxostearoyl-[acp] + Acyl-carrier protein + CO2 (R07762, EC 2.3.1.179, 2.3.1.41). Catalysed by 3-oxoacyl-[acyl-carrier-protein] synthase I: Q7A_1151; 3-oxoacyl-[acyl-carrier-protein] synthase II: fabF.
* 3-Oxostearoyl-[acp] <=> (3R)-3-Hydroxyoctadecanoyl-[acyl-carrier protein]. 3-Oxostearoyl-[acp] + NADPH + H+ <=> (3R)-3-Hydroxyoctadecanoyl-[acyl-carrier protein] + NADP+ (R07763, EC 1.1.1.100). Catalysed by 3-oxoacyl-[acyl-carrier protein] reductase: fabG.
* (3R)-3-Hydroxyoctadecanoyl-[acyl-carrier protein] <=> (2E)-Octadecenoyl-[acp]. (3R)-3-Hydroxyoctadecanoyl-[acyl-carrier protein] <=> (2E)-Octadecenoyl-[acp] + H2O (R07764, EC 2.3.1.-, 4.2.1.-). Catalysed by 3-hydroxyacyl-[acyl-carrier-protein] dehydratase: fabZ.
* (2E)-Octadecenoyl-[acp] <=> Octadecanoyl-[acyl-carrier protein]. (2E)-Octadecenoyl-[acp] + NADH + H+ <=> Octadecanoyl-[acyl-carrier protein] + NAD+ (R07765, EC 1.3.1.9). Catalysed by enoyl-[acyl-carrier protein] reductase I: Q7A_2205.
* trans-Dec-2-enoyl-[acp] <=> cis-Dec-3-enoyl-[acp] (R07639, EC 5.3.3.14). Catalysed by 3-hydroxyacyl-[acyl-carrier protein] dehydratase / trans-2-decenoyl-[acyl-carrier protein] isomerase: fabA.
* Long-chain fatty acid => Long-chain acyl-CoA. ATP + Long-chain fatty acid + CoA <=> AMP + Diphosphate + Long-chain acyl-CoA (R00390, EC 6.2.1.3). Catalysed by long-chain-fatty-acid---CoA ligase: Q7A_2190, Q7A_1984.

[Other genes on the map]
* Q7A_2013: acyl carrier protein [K02078]

Name of this pathway: Fatty acid biosynthesis - Methylophaga nitratireducenticrescens
KEGG pathway mej00061
Class: Metabolism > Lipid metabolism

[Modules complete in this genome]
* beta-Oxidation, acyl-CoA synthesis (M00086)
* Fatty acid biosynthesis, initiation (M00082)
* Fatty acid biosynthesis, elongation (M00083)
